Organism: Rugamonas aquatica. Proteins placed by automatic annotation (unreviewed entries).

Sub-pathway: phenylpyruvate from prephenate
Step 1 of 1: prephenate dehydratase (EC 4.2.1.51); chorismate mutase (EC 5.4.99.5). Genes: pheA (GEV02_07010, A0A6A7MYP1)
  prephenate + H(+) = 3-phenylpyruvate + CO2 + H2O [RHEA:21648]
  chorismate = prephenate [RHEA:13897]

Pathway: L-phenylalanine biosynthesis (amino-acid biosynthesis) in Rugamonas aquatica.
